Organism: Panicum hallii
Source: MapMan bin assignment (PLAZA 5.0)

Genes assigned to this bin (4):
Pahal.1G390400, Pahal.7G161700, Pahal.5G390300, Pahal.4G278600

MapMan bin: Cell wall organisation > cellulose > cellulose modification > class-B endo-1,4-beta-glucanase
Identifier: 21.1.3.1
Parent bin: Cell wall organisation > cellulose > cellulose modification
